Taurine and hypotaurine metabolism - Enterocloster clostridioformis
KEGG pathway eclf00430
Organism: Enterocloster clostridioformis (Prokaryotes > Bacteria > Clostridia > Enterocloster)
Projected from a reference pathway through KEGG orthologs, so not all of it need apply to this organism.
Only part of this genome's gene assignments is listed here.
Class: Metabolism > Metabolism of other amino acids

[Reactions]
  Acetyl-CoA <=> Acetyl phosphate. Acetyl-CoA + Orthophosphate <=> CoA + Acetyl phosphate (R00230, EC 2.3.1.8). Catalysed by phosphate acetyltransferase: pta (QMP25_09330).

[Modules complete in this genome]
  Phosphate acetyltransferase-acetate kinase pathway, acetyl-CoA => acetate (M00579)
